Pathway: Bacterial secretion system - Rhodococcus sp. 008
KEGG pathway rhod03070
Organism: Rhodococcus sp. 008 (Prokaryotes > Bacteria > Actinomycetota > Rhodococcus)
Derived from the reference map by orthology, which does not show that the pathway is active here.
Class: Environmental Information Processing > Membrane transport

Gram-negative bacteria secrete a wide range of proteins whose functions include biogenesis of organelles, such as pilli and flagella, nutrient acquisition, virulence, and efflux of drugs and other toxins. Six distinct secretion systems have been shown to mediate protein export through the inner and outer membranes of Gram-negative bacteria. These pathways are highly conserved throughout the Gram-negative bacterial species. In Gram-positive bacteria, secreted proteins are commonly translocated across the single membrane by the Sec pathway or the two-arginine (Tat) pathway.

[Genes]
  AOT96_24790: preprotein translocase subunit SecD [K03072]
  AOT96_24795: preprotein translocase subunit SecF [K03074]
  AOT96_19055: preprotein translocase subunit SecE [K03073]
  AOT96_25320: preprotein translocase subunit SecG [K03075]
  AOT96_19835: preprotein translocase subunit SecY [K03076]
  AOT96_24785: preprotein translocase subunit YajC [K03210]
  AOT96_03925: preprotein translocase YidC [K03217]
  AOT96_10395: membrane protein insertase YidC [K03217]
  AOT96_21225: preprotein translocase subunit SecA [K03070; EC 7.4.2.8]
  AOT96_22915: signal recognition particle-docking protein FtsY [K03110]
  AOT96_22935: signal recognition particle protein [K03106; EC 3.6.5.4]
  AOT96_16765: preprotein translocase [K03116]
  AOT96_25985: preprotein translocase subunit TatA [K03116]
  AOT96_00955: preprotein translocase subunit TatB [K03117]
  AOT96_25980: twin arginine-targeting protein translocase TatC [K03118]

[Compounds on the reference map, across all species]
ATP
